Rasa3
Organism: Mus musculus (translated from human by orthology)
Identifier: Q60790
Protein name: Ras GTPase-activating protein 3

Regulation collected from pathway and interaction resources:
Fes (Tyrosine-protein kinase Fes/Fps) acts on Rasa3 [HPRD, PhosphoPoint; PMID 7691175]
Hck (Tyrosine-protein kinase HCK) acts on Rasa3 [HPRD, PhosphoPoint; PMID 7782336]
Ar (Androgen receptor) regulates transcription of Rasa3 [HTRIdb; PMID 20610535]
Foxp3 (Forkhead box protein P3) regulates transcription of Rasa3 [HTRIdb; PMID 20554955]